col3a1
Organism: Xenopus tropicalis

Receptors in cell-cell communication lists:
adgrg1: listed by ConnectomeDB2025; inferred from the human pair; PMID 21768377
ddr1: listed by ConnectomeDB2025; inferred from the human pair; PMID 9659900
ddr2: listed by ConnectomeDB2025; inferred from the human pair; PMID 9659900
itga1: listed by ConnectomeDB2025; inferred from the human pair; PMID 16043429
itga2: listed by ConnectomeDB2025; inferred from the human pair; PMID 14970208, 16043429, 33026975
itgb1: listed by ConnectomeDB2025; inferred from the human pair; PMID 14970208
xilr2: listed by ConnectomeDB2025; inferred from the human pair; PMID 16754721